Organism: Bos taurus

Receptors in cell-cell communication lists:
NRP1: listed by ConnectomeDB2025; inferred from the human pair; PMID 15695515

Ligand: FGFR1